D-alanine biosynthesis in Zobellella endophytica

Class: Amino-acid biosynthesis. Proteins placed by automatic annotation (unreviewed entries).

Sub-pathway: D-alanine from L-alanine
Step 1 of 1: alanine racemase (EC 5.1.1.1). Genes: alr (C7H85_07995, A0A2P7R8P1)
  L-alanine = D-alanine [RHEA:20249]
